Organism: Amborella trichopoda
Source: MapMan bin assignment (PLAZA 5.0)

Component CcmFn (2):
ATR1173G002, ATR1173G003

Component CcmH (1):
ATR0315G131

MapMan bin: Cellular respiration > oxidative phosphorylation > cytochrome c > CCM cytochrome c maturation system (system I) > apocytochrome-heme assembly complex
Identifier: 2.4.4.2.3
Parent bin: Cellular respiration > oxidative phosphorylation > cytochrome c > CCM cytochrome c maturation system (system I)
Child terms with annotated genes: Cellular respiration > oxidative phosphorylation > cytochrome c > CCM cytochrome c maturation system (system I) > apocytochrome-heme assembly complex > component CcmFn (2); Cellular respiration > oxidative phosphorylation > cytochrome c > CCM cytochrome c maturation system (system I) > apocytochrome-heme assembly complex > component CcmH (1)
